Kluyveromyces marxianus DMKU3-1042

Carbohydrate-active enzymes of this genome, by CAZy family (locus or protein name [GenBank protein]).
Taxonomy ID: 1003335
Lineage: cellular organisms; Eukaryota; Opisthokonta; Fungi; Dikarya; Ascomycota; saccharomyceta; Saccharomycotina; Saccharomycetes; Saccharomycetales; Saccharomycetaceae; Kluyveromyces; Kluyveromyces marxianus
Glycoside Hydrolases (GH) in 46 proteins; GlycosylTransferases (GT) in 64 proteins; Carbohydrate Esterases (CE) in 1 proteins; Auxiliary Activitys (AA) in 6 proteins; Carbohydrate-Binding Modules (CBM) in 10 proteins

GH2 (1): KLMA_30009 [BAO39304.1]
GH3 (1): KLMA_30011 [BAO39306.1]
GH5 (3): KLMA_40105 [BAO40129.1]; KLMA_10234 [BAO37856.1]; KLMA_70317 [BAO42165.1]
GH13+GH133 (1): KLMA_40472 [BAO40496.1]
GH15 (1): KLMA_80141 [BAO42452.1]
GH16 (2): KLMA_20549 [BAO39007.1]; KLMA_40287 [BAO40311.1]
GH17 (4): KLMA_20049 [BAO38507.1]; KLMA_30608 [BAO39903.1]; KLMA_80185 [BAO42496.1]; KLMA_80198 [BAO42509.1]
GH18 (1): KLMA_20612 [BAO39070.1]
GH18+CBM19 (1): KLMA_10216 [BAO37838.1]
GH28 (1): KLMA_10516 [BAO38138.1]
GH31 (1): KLMA_20272 [BAO38730.1]
GH32 (1): KLMA_10518 [BAO38140.1]
GH37 (1): KLMA_60117 [BAO41408.1]
GH47 (3): KLMA_20306 [BAO38764.1]; KLMA_40481 [BAO40505.1]; KLMA_40509 [BAO40533.1]
GH63 (1): KLMA_20048 [BAO38506.1]
GH65 (1): KLMA_70139 [BAO41987.1]
GH72 (3): KLMA_40399 [BAO40423.1]; KLMA_50411 [BAO41065.1]; KLMA_10320 [BAO37942.1]
GH72+CBM43 (3): KLMA_50196 [BAO40850.1]; KLMA_80195 [BAO42506.1]; KLMA_80196 [BAO42507.1]
GH76 (2): KLMA_40381 [BAO40405.1]; KLMA_60288 [BAO41579.1]
GH81 (2): KLMA_20184 [BAO38642.1]; KLMA_50517 [BAO41171.1]
GH92 (1): KLMA_80073 [BAO42384.1]
GH125 (1): KLMA_30037 [BAO39332.1]
GH132 (3): KLMA_20313 [BAO38771.1]; KLMA_60018 [BAO41309.1]; KLMA_60543 [BAO41834.1]
GHnc (3): KLMA_10044 [BAO37666.1]; KLMA_30337 [BAO39632.1]; KLMA_30554 [BAO39849.1]
GT1 (3): KLMA_10091 [BAO37713.1]; KLMA_50144 [BAO40798.1]; KLMA_40126 [BAO40150.1]
GT2 (5): KLMA_40471 [BAO40495.1]; KLMA_10656 [BAO38278.1]; KLMA_10658 [BAO38280.1]; KLMA_40217 [BAO40241.1]; KLMA_70223 [BAO42071.1]
GT3 (1): KLMA_30370 [BAO39665.1]
GT4 (3): KLMA_30461 [BAO39756.1]; KLMA_40539 [BAO40563.1]; KLMA_80151 [BAO42462.1]
GT8 (3): KLMA_10347 [BAO37969.1]; KLMA_30559 [BAO39854.1]; KLMA_40461 [BAO40485.1]
GT15 (6): KLMA_10350 [BAO37972.1]; KLMA_10739 [BAO38361.1]; KLMA_30349 [BAO39644.1]; KLMA_70427 [BAO42275.1]; KLMA_80117 [BAO42428.1]; KLMA_80225 [BAO42536.1]
GT20 (3): KLMA_80317 [BAO42628.1]; KLMA_20023 [BAO38481.1]; KLMA_20074 [BAO38532.1]
GT21 (1): KLMA_20600 [BAO39058.1]
GT22 (4): KLMA_10289 [BAO37911.1]; KLMA_50609 [BAO41263.1]; KLMA_60009 [BAO41300.1]; KLMA_70199 [BAO42047.1]
GT24 (1): KLMA_50103 [BAO40757.1]
GT32 (4): KLMA_10184 [BAO37806.1]; KLMA_30031 [BAO39326.1]; KLMA_30359 [BAO39654.1]; KLMA_40267 [BAO40291.1]
GT33 (1): KLMA_80292 [BAO42603.1]
GT34 (2): KLMA_30512 [BAO39807.1]; KLMA_10371 [BAO37993.1]
GT35 (1): KLMA_20256 [BAO38714.1]
GT39 (5): KLMA_20657 [BAO39115.1]; KLMA_30233 [BAO39528.1]; KLMA_30539 [BAO39834.1]; KLMA_40257 [BAO40281.1]; KLMA_40486 [BAO40510.1]
GT48 (3): KLMA_80197 [BAO42508.1]; KLMA_30497 [BAO39792.1]; KLMA_50197 [BAO40851.1]
GT50 (1): KLMA_20687 [BAO39145.1]
GT57 (2): KLMA_30269 [BAO39564.1]; KLMA_80037 [BAO42348.1]
GT58 (1): KLMA_80379 [BAO42690.1]
GT59 (1): KLMA_60055 [BAO41346.1]
GT62 (3): KLMA_70378 [BAO42226.1]; KLMA_10707 [BAO38329.1]; KLMA_80049 [BAO42360.1]
GT66 (1): KLMA_30378 [BAO39673.1]
GT71 (8): KLMA_20011 [BAO38469.1]; KLMA_50367 [BAO41021.1]; KLMA_60134 [BAO41425.1]; KLMA_60272 [BAO41563.1]; KLMA_70241 [BAO42089.1]; KLMA_80062 [BAO42373.1]; KLMA_80063 [BAO42374.1]; KLMA_80064 [BAO42375.1]
GT76 (1): KLMA_60113 [BAO41404.1]
CE4 (1): KLMA_30318 [BAO39613.1]
AA1 (4): KLMA_10075 [BAO37697.1]; KLMA_40002 [BAO40026.1]; KLMA_60187 [BAO41478.1]; KLMA_70045 [BAO41893.1]
AA6 (2): KLMA_60549 [BAO41840.1]; KLMA_20106 [BAO38564.1]
CBM18+GH16 (2): KLMA_30283 [BAO39578.1]; KLMA_60522 [BAO41813.1]
CBM21 (1): KLMA_20704 [BAO39162.1]
CBM48 (2): KLMA_20749 [BAO39207.1]; KLMA_40618 [BAO40642.1]
CBM48+GH13 (1): KLMA_10549 [BAO38171.1]